L-methionine salvage cycle I (bacteria and plants)

Organism: Cannabis sativa Purple Kush
Source: Csativa_pkCyc enzyme list, placed on PMN pathways by enzyme name (computationally predicted pathway/genome database)

Steps:
[S-adenosyl-L-methionine biosynthesis]
1. ATP + L-methionine + H2O => S-adenosyl-L-methionine + phosphate + diphosphate (EC 2.5.1.6; S-ADENMETSYN-RXN)
   enzyme: methionine adenosyltransferase, encoded by PK01178.1, PK23378.1, PK20936.1, PK01346.1, PK05256.1, PK29365.1
[spermidine biosynthesis I]
2. S-adenosyl-L-methionine + H+ => S-adenosyl 3-(methylsulfanyl)propylamine + CO2 (EC 4.1.1.50; SAMDECARB-RXN)
   enzyme: S-adenosylmethionine decarboxylase, encoded by PK21293.1, PK18140.1, PK00987.1
3. putrescine + S-adenosyl 3-(methylsulfanyl)propylamine => H+ + spermidine + S-methyl-5'-thioadenosine (EC 2.5.1.16; SPERMIDINESYN-RXN)
   enzyme: spermidine synthase, encoded by PK20073.1, PK06179.1, PK25205.1, PK22062.1, PK19407.1
[S-methyl-5'-thioadenosine degradation I]
4. S-methyl-5'-thioadenosine + H2O => 5-(methylsulfanyl)-D-ribose + adenine (EC 3.2.2.9, 3.2.2.16; METHYLTHIOADENOSINE-NUCLEOSIDASE-RXN)
   enzyme: 5'-methylthioadenosine nucleosidase, encoded by PK09968.1
5. ATP + 5-(methylsulfanyl)-D-ribose => H+ + ADP + S-methyl-5-thio-α-D-ribose 1-phosphate (EC 2.7.1.100; 5-METHYLTHIORIBOSE-KINASE-RXN)
   enzyme: MTR kinase, encoded by PK22540.1

Genes (16): PK01178.1, PK23378.1, PK20936.1, PK01346.1, PK05256.1, PK29365.1, PK21293.1, PK18140.1, PK00987.1, PK20073.1, PK06179.1, PK25205.1, PK22062.1, PK19407.1, PK09968.1, PK22540.1

Identifier: PWY-7528
Synonyms: 5'-methylthioadenosine cycle; MTA cycle; Yang cycle
Pathway class: L-methionine Salvage
Sub-pathways: S-methyl-5'-thioadenosine degradation I; spermidine biosynthesis I; S-adenosyl-L-methionine biosynthesis
Evidence in the reference record: computational

Summary (from the reference record of this pathway):
The biosynthesis of several important metabolites involves the consumption of L-methionine through the utilization of S-adenosyl-L-methionine (SAM), in a reaction that releases S-methyl-5'-thioadenosine (MTA). These metabilites include polyamines (see spermine biosynthesis, spermidine biosynthesis I and aminopropylcadaverine biosynthesis), ethene (see ethylene biosynthesis I (plants)), and bacterial auto-inducers (see autoinducer AI-1 biosynthesis). S-methyl-5'-thioadenosine is a strong inhibitor of polyamine biosynthesis and transmethylation reactions, and its concentration is tightly regulated through the methionine salvage cycle, where MTA is recycled through a series of reactions back to L-methionine. The methionine salvage pathway, also called the Yang cycle, is present with some variations in all types of organisms [PMID 19946895] (Escherichia coli is a notorious exception). It has been partially characterized from a number of organisms, including bacteria [PMID 8227039, 7852397, 8694776, 9880484, 11371200], plants, yeast [PMID 3906034], protozoal parasites [PMID 8585735, 11443076] and rat [PMID 7007366, 7068632, 7852397]. The pathway was best studied in the Gram-negative bacterium Klebsiella pneumoniae. While most of the pathway is conserved among all organisms, several variants exist that differ in the initial steps of the pathway, between S-methyl-5'-thioadenosine (MTA) and 5-(methylthio)ribulose 1-phosphate (MTRP). These variants, describing bacteria and plants, higher eukaryotes, and protozoa, are described by several pathways under S-methyl-5'-thioadenosine Degradation. This metabolic differences in the early steps of the methionine salvage pathway are being exploited for developing new drugs targeted against pathogenic microorganisms [PMID 2854458, 2153115, 1929327]. Several variants of the methionine salvage cycle are available in MetaCyc. The pathway shown here operates in bacteria and plants and includes polyamine biosynthesis. About This Pathway The pathway shown here depicts the formation of MTA by the production of the polyamine spermidine, although MTA is also formed during the biosynthesis of other polyamines. Unlike in higher eukaryotes, where the recycling of MTA to methionine starts with phosphorolytic cleavage by EC 2.4.2.28, S-methyl-5′-thioadenosine phosphorylase to yield S-(methyl-5-thio-α-D-ribose 1-phosphate, in most bacteria and plants this conversion is achieved by the action of two enzymes - EC 3.2.2.16, methylthioadenosine nucleosidase and EC 2.7.1.100, S-methyl-5-thioribose kinase, via the intermediate S-methyl-5-thio-D-ribose [PMID 8694776, 10574451] (see S-methyl-5'-thioadenosine degradation I). Once S-(methyl-5-thio-α-D-ribose 1-phosphate is formed, it is recycled back to L-methionine in 6 steps, comprising an isomerase, a dehydratase, an enolase, a phosphatase, an oxygenase, and a transaminase. The last enzyme, a glutamine-dependent transaminase, produces the byproduct 2-oxoglutaramate, which is believed to be toxic. Thus an additional enzyme, an ω-amidase that converts the latter to 2-oxoglutarate, is also considered a part of the pathway [PMID 24837359]. A few notes of interest about the enzymes of this pathway At least in some strains, such as Bacillus subtilis, EC 5.3.2.5, 2,3-diketo-5-methylthiopentyl-1-phosphate enolase, is a one of the few members of the RubisCO protein family [PMID 17352497]. The reaction catalyzed by EC 1.13.11.54, acireductone dioxygenase [iron(II)-requiring], can occur non-enzymatically in the presence of air. It is yet unknown whether the non-enzymatic reaction occurs in vivo [PMID 7852397]. If the enzyme that usually catalyzes this reaction binds a Ni2+ instead of Fe2+, it catalyzes a different reaction (EC 1.13.11.53, acireductone dioxygenase (Ni2+-requiring)), forming a shunt of the methionine salvage pathway (see 3-methylthiopropanoate biosynthesis) [PMID 7852397, 9880484, 11371200]. While the purpose of this shunt is yet unknown, it has been suggested that it may provide a mechanism for regulating L-methionine levels in vivo [PMID 11371200]. In some organisms, such as Klebsiella oxytoca, the reactions catalyzed by EC 5.3.2.5, 2,3-diketo-5-methylthiopentyl-1-phosphate enolase (MtnW) and EC 3.1.3.87, 2-hydroxy-3-keto-5-methylthiopentenyl-1-phosphate phosphatase (MtnX) are catalyzed by a single enzyme, EC 3.1.3.77, acireductone synthase (MtnC).
